Vesicle trafficking > anterograde trafficking > Coat protein II (COPII) coatomer machinery > coat protein recruiting > small GTPase (Sar1)
Glycine max, MapMan bin assignment (MapMan store resource 533)

Identifier: 22.1.1.2.1
Parent bin: Vesicle trafficking > anterograde trafficking > Coat protein II (COPII) coatomer machinery > coat protein recruiting

Genes assigned to this bin (10):
LOC100811178, LOC100526929, LOC100305632, LOC100305650, LOC100500031, LOC100499682, LOC100815670, LOC100306687, LOC100810637, LOC100788066
